MapMan bin: Cytoskeleton organisation > microfilament network > actin polymerisation > Arp2/3 actin polymerization initiation complex > component ArpC1
Species: Coffea canephora
Database: MapMan bin assignment (PLAZA 5.0)
Identifier: 20.2.2.1.3
Parent bin: Cytoskeleton organisation > microfilament network > actin polymerisation > Arp2/3 actin polymerization initiation complex

Genes assigned to this bin (1):
- Cc05_g09060
